Coumarin biosynthesis (via 2-coumarate)

Organism: Fraxinus excelsior (European ash)
Source: Plant Reactome R-FEX-1119284; GO: coumarin biosynthetic process (GO:0009805)

Inferred computationally, by protein orthology, from the curated rice pathway; names of forms and residue numbers follow that pathway's proteins.

Part of: Secondary metabolism

Steps:

(1) coumarinic acid-beta-D-glucoside+H2O->coumarinate+beta-D-glucose
Inputs: coumarinic acid-beta-D-glucoside + H2O
Outputs: coumarinate + beta-D-glucose
Compartment: cytosol
Enzyme or catalyst: FRAEX38873_v2_000300370, beta-glucosidase activity (EC 3.2.1.21)
Where:
  coumarinic acid-beta-D-glucoside = 2-(beta-D-glucosyloxy)-cis-cinnamic acid
  coumarinate = 2-(beta-D-glucosyloxy)-cis-cinnamate
  beta-D-glucose = D-glucopyranose

Participating genes (1): FRAEX38873_v2_000300370